A KEGG organism pathway
Organism: Phaethon lepturus (White-tailed tropicbird) (Eukaryotes > Animals > Birds > other Neoaves)
Projected from a reference pathway through KEGG orthologs, so not all of it need apply to this organism.

## Reactions
  Succinate + Quinone => Fumarate + Hydroquinone. Quinone + Succinate <=> Hydroquinone + Fumarate (R02164, EC 1.3.5.1). Catalysed by succinate dehydrogenase (ubiquinone) flavoprotein subunit: SDHA (104614309); succinate dehydrogenase (ubiquinone) iron-sulfur subunit: SDHB (104614307); succinate dehydrogenase (ubiquinone) cytochrome b560 subunit: SDHC (104616604); succinate dehydrogenase (ubiquinone) membrane anchor subunit: SDHD (104613974).
  Ubiquinone + NADH + H+ => Ubiquinol + NAD+. Ubiquinone + NADH + H+ + 4 H+ <=> Ubiquinol + NAD+ + 4 H+ (R11945, EC 7.1.1.2). Catalysed by NADH dehydrogenase (ubiquinone) Fe-S protein 1: NDUFS1 (104627931); NADH dehydrogenase (ubiquinone) Fe-S protein 2: NDUFS2 (104626216); NADH dehydrogenase (ubiquinone) Fe-S protein 3: NDUFS3 (104619079); NADH dehydrogenase (ubiquinone) Fe-S protein 7: NDUFS7 (104616230); NADH dehydrogenase (ubiquinone) flavoprotein 2: NDUFV2 (104621166).
  Ubiquinone + Succinate <=> Ubiquinol + Fumarate (R13223, EC 1.3.5.1). Catalysed by succinate dehydrogenase (ubiquinone) flavoprotein subunit: SDHA; succinate dehydrogenase (ubiquinone) iron-sulfur subunit: SDHB.

## Other genes on the map
  NDUFS5 (104628375): NADH dehydrogenase [ubiquinone] iron-sulfur protein 5 [K03938]
  NDUFS6 (104624841): NADH dehydrogenase [ubiquinone] iron-sulfur protein 6, mitochondrial [K03939]
  NDUFV3 (104616883): NADH dehydrogenase [ubiquinone] flavoprotein 3, mitochondrial [K03944]
  NDUFA1 (104623975): NADH dehydrogenase [ubiquinone] 1 alpha subcomplex subunit 1 [K03945]
  NDUFA2 (104625903): NADH dehydrogenase [ubiquinone] 1 alpha subcomplex subunit 2 [K03946]
  COXFA4 (104623816): cytochrome c oxidase subunit NDUFA4 [K03948]
  NDUFA5 (104615289): NADH dehydrogenase [ubiquinone] 1 alpha subcomplex subunit 5 [K03949]
  NDUFA6 (104613840): NADH dehydrogenase [ubiquinone] 1 alpha subcomplex subunit 6 [K03950]
  NDUFA7 (104614818): NADH dehydrogenase [ubiquinone] 1 alpha subcomplex subunit 7 [K03951]
  NDUFA8 (104627669): NADH dehydrogenase [ubiquinone] 1 alpha subcomplex subunit 8 [K03952]
  NDUFA9 (104620837): NADH dehydrogenase [ubiquinone] 1 alpha subcomplex subunit 9, mitochondrial [K03953]
  NDUFA10 (104624474): NADH dehydrogenase [ubiquinone] 1 alpha subcomplex subunit 10, mitochondrial [K03954]
  NDUFA11 (104620736): NADH dehydrogenase [ubiquinone] 1 alpha subcomplex subunit 11 [K03956]
  NDUFA12 (104621858): NADH dehydrogenase [ubiquinone] 1 alpha subcomplex subunit 12 [K11352]
  NDUFB1 (104615857): NADH dehydrogenase [ubiquinone] 1 beta subcomplex subunit 1 [K03957]
  NDUFB3 (104620852): NADH dehydrogenase [ubiquinone] 1 beta subcomplex subunit 3 [K03959]
  NDUFB5 (104628080): NADH dehydrogenase [ubiquinone] 1 beta subcomplex subunit 5, mitochondrial [K03961]
  NDUFB8 (104615237): NADH dehydrogenase [ubiquinone] 1 beta subcomplex subunit 8, mitochondrial [K03964]
  NDUFB9 (104615276): NADH dehydrogenase [ubiquinone] 1 beta subcomplex subunit 9 [K03965]
  NDUFB10 (104614182): NADH dehydrogenase [ubiquinone] 1 beta subcomplex subunit 10 [K03966]
  104614171: NADH dehydrogenase [ubiquinone] 1 subunit C2-like [K03968]
  104623217: cytochrome b-c1 complex subunit Rieske, mitochondrial [K00411; EC 7.1.1.8]
  104619501: LOW QUALITY PROTEIN: cytochrome b-c1 complex subunit 1, mitochondrial [K00414]
  104616862: cytochrome b-c1 complex subunit 2, mitochondrial [K00415]
  104616116: cytochrome b-c1 complex subunit 6, mitochondrial [K00416]
  104626438: cytochrome b-c1 complex subunit 7 [K00417]
  104614076: cytochrome b-c1 complex subunit 10 [K00420]
  104626530: protoheme IX farnesyltransferase, mitochondrial-like [K02257; EC 2.5.1.141]
  104623145: cytochrome c oxidase subunit 4 isoform 1, mitochondrial [K02263]
  104615519: cytochrome c oxidase subunit 5A, mitochondrial [K02264]
  104614380: cytochrome c oxidase subunit 6A1, mitochondrial [K02266]
  104621185: cytochrome c oxidase subunit 6B1 [K02267]
  104619516: cytochrome c oxidase subunit 6C [K02268]
  COX7A2L (104617036): cytochrome c oxidase subunit 7A-related protein, mitochondrial [K02270]
  104627495: cytochrome c oxidase subunit 7A2, mitochondrial [K02270]
  104625605: cytochrome c oxidase subunit 7B, mitochondrial-like [K02271]
  104628677: cytochrome c oxidase subunit 7C, mitochondrial [K02272]
  104615238: cytochrome c oxidase assembly protein COX11, mitochondrial [K02258]
  COX15 (104614586): cytochrome c oxidase assembly protein COX15 homolog [K02259; EC 1.17.99.9]
  104627091: cytochrome c [K08738]
  ATP5F1A (104622043): ATP synthase subunit alpha, mitochondrial [K02132]
  ATP5F1B (104628317): ATP synthase subunit beta, mitochondrial [K02133; EC 7.1.2.2]
  ATP5F1C (104619709): LOW QUALITY PROTEIN: ATP synthase subunit gamma, mitochondrial [K02136]
  ATP5F1D (104615580): ATP synthase subunit delta, mitochondrial [K02134]
  ATP5F1E (104622859): ATP synthase subunit epsilon, mitochondrial [K02135]
  ATP5PO (104624425): ATP synthase subunit O, mitochondrial [K02137]
  ATP5PB (104615901): ATP synthase F(0) complex subunit B1, mitochondrial [K02127]
  ATP5MC3 (104615739): ATP synthase F(0) complex subunit C3, mitochondrial [K02128]
  104618631: ATP synthase F(0) complex subunit C3, mitochondrial-like [K02128]
  ATP5MC1 (104615923): ATP synthase F(0) complex subunit C1, mitochondrial [K02128]
  ATP5PD (104614796): ATP synthase subunit d, mitochondrial isoform X1 [K02138]
  ATP5MF (104626893): ATP synthase subunit f, mitochondrial [K02130]
  ATP5PF (104614808): ATP synthase-coupling factor 6, mitochondrial [K02131]
  ATP6V1A (104622060): V-type proton ATPase catalytic subunit A [K02145; EC 7.1.2.2]
  ATP6V1B2 (104623810): V-type proton ATPase subunit B, brain isoform [K02147]
  ATP6V1C2 (104614062): V-type proton ATPase subunit C 2 [K02148]
  ATP6V1C1 (104617842): V-type proton ATPase subunit C 1 [K02148]
  ATP6V1D (104616435): V-type proton ATPase subunit D [K02149]
  104627440: V-type proton ATPase subunit E 1 [K02150]
  ATP6V1G1 (104616255): V-type proton ATPase subunit G 1 [K02152]
  104628305: V-type proton ATPase subunit G 3-like [K02152]
  ATP6V1H (104614444): V-type proton ATPase subunit H [K02144]
  ATP6V0A4 (104626834): V-type proton ATPase 116 kDa subunit a isoform 4 [K02154]
  ATP6V0A2 (104614266): V-type proton ATPase 116 kDa subunit a isoform 2 [K02154]
  ATP6V0A1 (104627717): V-type proton ATPase 116 kDa subunit a isoform 1 [K02154]
  ATP6V0C (104616245): V-type proton ATPase 16 kDa proteolipid subunit [K02155]
  ATP6V0B (104615387): V-type proton ATPase 21 kDa proteolipid subunit isoform X1 [K03661]
  104616835: V-type proton ATPase subunit d 2 [K02146]
  ATP6V0D1 (104621268): V-type proton ATPase subunit d 1 [K02146]
  ATP6V0E1 (104627723): V-type proton ATPase subunit e 1 [K02153]
  104624003: V-type proton ATPase subunit S1-like [K03662]
  ATP4B (104620876): potassium-transporting ATPase subunit beta [K01543; EC 7.2.2.19]
  ATP12A (104619478): potassium-transporting ATPase alpha chain 2 [K01544; EC 7.2.2.19]
  PPA1 (104616900): inorganic pyrophosphatase [K01507; EC 3.6.1.1]
  104620092: inorganic pyrophosphatase-like [K01507; EC 3.6.1.1]
  LHPP (104624178): phospholysine phosphohistidine inorganic pyrophosphate phosphatase [K11725; EC 3.6.1.1, 3.1.3.-]

Name of this pathway: Oxidative phosphorylation - Phaethon lepturus (White-tailed tropicbird)
KEGG pathway plet00190
Class: Metabolism > Energy metabolism

## Modules complete in this genome
  Succinate dehydrogenase (ubiquinone) (M00148)
